A KEGG organism pathway
Organism: Mixta hanseatica (Prokaryotes > Bacteria > Enterobacteria > Mixta)
The steps and any description are KEGG's general ones. This genome's genes are matched to them by orthology.
Only part of this genome's gene assignments is listed here.

Reactions:
- Phenylpyruvate <=> L-Phenylalanine. L-Phenylalanine + 2-Oxoglutarate <=> Phenylpyruvate + L-Glutamate (R00694, EC 2.6.1.1, 2.6.1.57, 2.6.1.9). Catalysed by aspartate aminotransferase: K6958_07905; histidinol-phosphate aminotransferase: hisC (K6958_13070); aromatic-amino-acid transaminase: K6958_18520.
- D-Phenylalanine => Phenylpyruvate. D-Phenylalanine + H2O + Quinone <=> Phenylpyruvate + Ammonia + Hydroquinone (R01374, EC 1.4.5.1). Catalysed by D-amino-acid dehydrogenase: K6958_11530.

Name of this pathway: Phenylalanine metabolism - Mixta hanseatica
KEGG pathway mhan00360
Class: Metabolism > Amino acid metabolism
